# Protein modification > glycosylation > N-linked glycosylation > dolichol-phosphate-linked oligosaccharide precursor assembly > alpha-1,3-glucosyltransferase (ALG6)

Organism: Tripterygium wilfordii
Source: MapMan bin assignment (PLAZA 5.0)

Genes assigned to this bin (2):
- TWI74G0404
- TWI77G0603

Identifier: 18.1.1.4.9
Parent bin: Protein modification > glycosylation > N-linked glycosylation > dolichol-phosphate-linked oligosaccharide precursor assembly
